Organism: Eucalyptus grandis
Source: EgrandisCyc enzyme list, placed on PMN pathways by enzyme name (computationally predicted pathway/genome database)

Steps:
1. ATP + L-aspartate + ammonium => diphosphate + AMP + L-asparagine + H+ (EC 6.3.1.1)
   enzyme: asparagine synthetase, encoded by Eucgr.G02442, Eucgr.B02239, Eucgr.E01055, Eucgr.I00431, Eucgr.C03461

Genes (5): Eucgr.G02442, Eucgr.B02239, Eucgr.E01055, Eucgr.I00431, Eucgr.C03461

This is the pathway L-asparagine biosynthesis II

Identifier: ASPARAGINESYN-PWY
Synonyms: L-asparagine - L-aspartate pathway
Pathway class: L-asparagine Biosynthesis
Part of: superpathway of L-asparagine biosynthesis
Evidence in the reference record: experimental
